A KEGG organism pathway
Organism: Alexandromys fortis (reed vole) (Eukaryotes > Animals > Mammals > Rodents)
Derived from the reference map by orthology, which does not show that the pathway is active here.

[Genes]
* Cdk7 (126512605): cyclin-dependent kinase 7 isoform X1 [K02202; EC 2.7.11.22, 2.7.11.23]
* Pole (126511663): DNA polymerase epsilon catalytic subunit A isoform X1 [K02324; EC 2.7.7.7]
* Pole2 (126508424): DNA polymerase epsilon subunit 2 isoform X1 [K02325; EC 2.7.7.7]
* Pole3 (126493907): DNA polymerase epsilon subunit 3 [K02326; EC 2.7.7.7]
* Pold1 (126488085): DNA polymerase delta catalytic subunit [K02327; EC 2.7.7.7]
* Pold2 (126500800): DNA polymerase delta subunit 2 [K02328]
* Polr2a (126514141): DNA-directed RNA polymerase II subunit RPB1 [K03006; EC 2.7.7.6]
* Polr2l (126498769): DNA-directed RNA polymerases I, II, and III subunit RPABC5 [K03007]
* Polr2j (126491907): DNA-directed RNA polymerase II subunit RPB11 [K03008]
* Polr2k (126514276): DNA-directed RNA polymerases I, II, and III subunit RPABC4 [K03009]
* Polr2b (126506603): DNA-directed RNA polymerase II subunit RPB2 isoform X1 [K03010; EC 2.7.7.6]
* Polr2g (126498895): DNA-directed RNA polymerase II subunit RPB7 [K03015]
* Polr2h (126504256): DNA-directed RNA polymerases I, II, and III subunit RPABC3 [K03016]
* Polr2i (126486761): DNA-directed RNA polymerase II subunit RPB9 [K03017]
* Gtf2h1 (126493717): transcription initiation factor TFIIH subunit 1 [K03141]
* Gtf2h2c (126512563): transcription initiation factor TFIIH subunit 2 [K03142]
* Gtf2h3 (126504309): transcription initiation factor TFIIH subunit 3 [K03143]
* Gtf2h4 (126494411): transcription initiation factor TFIIH subunit 4 [K03144]
* Pold3 (126508914): DNA polymerase delta subunit 3 [K03504]
* Pold4 (126498521): DNA polymerase delta subunit 4 [K03505]
* Pole4 (126515369): DNA polymerase epsilon subunit 4 [K03506; EC 2.7.7.7]
* Rbx1 (126492120): E3 ubiquitin-protein ligase RBX1 [K03868; EC 2.3.2.32]
* 126501446: E3 ubiquitin-protein ligase RBX1-like [K03868; EC 2.3.2.32]
* Pcna (126496620): proliferating cell nuclear antigen [K04802]
* Ccnh (126487166): cyclin H [K06634]
* Rpa1 (126492376): replication protein A 70 kDa DNA-binding subunit [K07466]
* Ddb2 (126489766): DNA damage-binding protein 2 isoform X1 [K10140]
* Ercc8 (126512587): DNA excision repair protein ERCC-8 isoform X1 [K10570]
* 126491104: cullin-4B-like [K10609]
* Cul4b (126494663): cullin-4B isoform X1 [K10609]
* Cul4a (126498637): cullin-4A [K10609]
* Ddb1 (126498120): DNA damage-binding protein 1 isoform X1 [K10610]
* Rpa2 (126506727): replication factor A2 [K10739]
* Rpa3 (126513756): replication factor A3 [K10740]
* Lig1 (126494648): LOW QUALITY PROTEIN: DNA ligase 1 [K10747; EC 6.5.1.1, 6.5.1.6, 6.5.1.7]
* Rfc1 (126506409): replication factor C subunit 1 [K10754]
* Xpc (126512452): xeroderma pigmentosum group C-complementing protein [K10838]
* Ercc6 (126500582): DNA excision repair protein ERCC-6 [K10841]
* Mnat1 (126508448): CDK-activating kinase assembly factor MAT1 [K10842]
* Ercc3 (126497095): general transcription and DNA repair factor IIH helicase subunit XPB [K10843; EC 5.6.2.4]
* Ercc2 (126490969): general transcription and DNA repair factor IIH helicase subunit XPD isoform X1 [K10844; EC 5.6.2.3]
* Ercc5 (126511766): DNA excision repair protein ERCC-5 [K10846]
* Xpa (126509934): DNA-repair protein complementing XP-A cells [K10847]
* Ercc4 (126490683): DNA excision repair protein ERCC-4 [K10848; EC 3.1.-.-]
* Ercc1 (126490946): DNA excision repair protein ERCC-1 [K10849]
* Uvssa (126500827): UV-stimulated scaffold protein A [K23720]

Name of this pathway: Nucleotide excision repair - Alexandromys fortis (reed vole)
KEGG pathway mfot03420
Class: Genetic Information Processing > Replication and repair
